N-acetylmuramate degradation in Lacibacter luteus

Class: Amino-sugar metabolism. Proteins placed by automatic annotation (unreviewed entries).

Member: N-acetylmuramic acid 6-phosphate etherase (EC 4.2.1.126). Genes: murQ (ESA94_00365, A0A4Q1CKJ7)
  N-acetyl-D-muramate 6-phosphate + H2O = N-acetyl-D-glucosamine 6-phosphate + (R)-lactate [RHEA:26410]
